A KEGG organism pathway
Organism: Pantoea piersonii (Prokaryotes > Bacteria > Enterobacteria > Pantoea)
Genes are placed on KEGG's reference pathway by orthology. The organism may not use every step.

[Reaction sequence 1 (genes listed for only part of it)]
(1) L-Methionine => S-Adenosyl-L-methionine. Orthophosphate + Diphosphate + S-Adenosyl-L-methionine <=> ATP + L-Methionine + H2O (R00177, EC 2.5.1.6). Catalysed by S-adenosylmethionine synthetase: metK (N5580_03240).
(2) S-Adenosyl-L-methionine => S-Adenosylmethioninamine. S-Adenosyl-L-methionine + H+ <=> S-Adenosylmethioninamine + CO2 (R00178, EC 4.1.1.50). Catalysed by S-adenosylmethionine decarboxylase: speD (N5580_15005).
(3) S-Adenosylmethioninamine => 5'-Methylthioadenosine. S-Adenosylmethioninamine + Putrescine <=> 5'-Methylthioadenosine + Spermidine (R01920, EC 2.5.1.16). Catalysed by spermidine synthase: speE (N5580_15000).
(4) 5'-Methylthioadenosine => 5-Methylthio-D-ribose. 5'-Methylthioadenosine + H2O <=> Adenine + 5-Methylthio-D-ribose (R01401, EC 3.2.2.9). Catalysed by adenosylhomocysteine nucleosidase: mtnN (N5580_14870).
(5) 5-Methylthio-D-ribose => S-Methyl-5-thio-D-ribose 1-phosphate. ATP + 5-Methylthio-D-ribose <=> ADP + S-Methyl-5-thio-D-ribose 1-phosphate (R04143, EC 2.7.1.100). Catalysed by 5-methylthioribose kinase: mtnK (N5580_14470).
  Alternative to steps 4-5: 5'-Methylthioadenosine => S-Methyl-5-thio-D-ribose 1-phosphate. 5'-Methylthioadenosine + Orthophosphate <=> Adenine + S-Methyl-5-thio-D-ribose 1-phosphate (R01402, EC 2.4.2.28). Catalysed by purine-nucleoside/S-methyl-5'-thioadenosine phosphorylase / adenosine deaminase: yfiH (N5580_03865).
(6) S-Methyl-5-thio-D-ribose 1-phosphate <=> S-Methyl-5-thio-D-ribulose 1-phosphate (R04420, EC 5.3.1.23). Catalysed by methylthioribose-1-phosphate isomerase: mtnA (N5580_14475).
(7) S-Methyl-5-thio-D-ribulose 1-phosphate => 2,3-Diketo-5-methylthiopentyl-1-phosphate. S-Methyl-5-thio-D-ribulose 1-phosphate <=> 2,3-Diketo-5-methylthiopentyl-1-phosphate + H2O (R07392, EC 4.2.1.109). Catalysed by methylthioribulose-1-phosphate dehydratase: N5580_14490.
(8) 2,3-Diketo-5-methylthiopentyl-1-phosphate => 2-Hydroxy-3-keto-5-methylthiopentenyl-1-phosphate. Reaction R07393. No gene is listed for this step.
(9) 2-Hydroxy-3-keto-5-methylthiopentenyl-1-phosphate => 1,2-Dihydroxy-5-(methylthio)pent-1-en-3-one. Reaction R07394. No gene is listed for this step.
  Alternative to steps 8-9: 2,3-Diketo-5-methylthiopentyl-1-phosphate => 1,2-Dihydroxy-5-(methylthio)pent-1-en-3-one. 2,3-Diketo-5-methylthiopentyl-1-phosphate + H2O <=> 1,2-Dihydroxy-5-(methylthio)pent-1-en-3-one + Orthophosphate (R07395, EC 3.1.3.77). Catalysed by enolase-phosphatase E1: mtnC (N5580_14485).
(10) 1,2-Dihydroxy-5-(methylthio)pent-1-en-3-one => 4-Methylthio-2-oxobutanoic acid. 1,2-Dihydroxy-5-(methylthio)pent-1-en-3-one + Oxygen <=> 4-Methylthio-2-oxobutanoic acid + Formate (R07364, EC 1.13.11.54). Catalysed by 1,2-dihydroxy-3-keto-5-methylthiopentene dioxygenase: N5580_14480.
(11) 4-Methylthio-2-oxobutanoic acid => L-Methionine. 4-Methylthio-2-oxobutanoic acid + L-Glutamate <=> L-Methionine + 2-Oxoglutarate (R07396, EC 2.6.1.57). Catalysed by aromatic-amino-acid transaminase: N5580_16835.

[Reaction sequence 2 (genes listed for only part of it)]
(1) L-Aspartate => 4-Phospho-L-aspartate. ATP + L-Aspartate <=> ADP + 4-Phospho-L-aspartate (R00480, EC 2.7.2.4). Catalysed by aspartate kinase: lysC (N5580_16930); bifunctional aspartokinase / homoserine dehydrogenase 1: thrA (N5580_15510); bifunctional aspartokinase / homoserine dehydrogenase 2: N5580_17680.
(2) 4-Phospho-L-aspartate => L-Aspartate 4-semialdehyde. L-Aspartate 4-semialdehyde + Orthophosphate + NADP+ <=> 4-Phospho-L-aspartate + NADPH + H+ (R02291, EC 1.2.1.11). Catalysed by aspartate-semialdehyde dehydrogenase: asd (N5580_01070).
(3) L-Aspartate 4-semialdehyde <=> L-Homoserine. L-Homoserine + NAD+ <=> L-Aspartate 4-semialdehyde + NADH + H+ (R01773, EC 1.1.1.3). Catalysed by bifunctional aspartokinase / homoserine dehydrogenase 1: thrA; bifunctional aspartokinase / homoserine dehydrogenase 2: N5580_17680. Alternatively: L-Homoserine + NADP+ <=> L-Aspartate 4-semialdehyde + NADPH + H+ (R01775, EC 1.1.1.3). Catalysed by bifunctional aspartokinase / homoserine dehydrogenase 1: thrA; bifunctional aspartokinase / homoserine dehydrogenase 2: N5580_17680.
(4) L-Homoserine <=> O-Succinyl-L-homoserine. Succinyl-CoA + L-Homoserine <=> CoA + O-Succinyl-L-homoserine (R01777, EC 2.3.1.46). Catalysed by homoserine O-succinyltransferase/O-acetyltransferase: metA (N5580_16965).
(5) O-Succinyl-L-homoserine => L-Cystathionine. O-Succinyl-L-homoserine + L-Cysteine <=> L-Cystathionine + Succinate (R03260, EC 2.5.1.48). Catalysed by cystathionine gamma-synthase: metB (N5580_17685).
(6) From the product of step 3: L-Homoserine => O-Phospho-L-homoserine. ATP + L-Homoserine <=> ADP + O-Phospho-L-homoserine (R01771, EC 2.7.1.39). Catalysed by homoserine kinase: thrB (N5580_15505).
(7) O-Phospho-L-homoserine => L-Cystathionine. Reaction R13363. No gene is listed for this step.
(8) L-Cystathionine => L-Homocysteine. L-Cystathionine + H2O <=> L-Homocysteine + Ammonia + Pyruvate (R01286, EC 4.4.1.13). Catalysed by cysteine-S-conjugate beta-lyase: metC (N5580_02740); cysteine-S-conjugate beta-lyase: N5580_07295, N5580_09475.
(9) L-Homocysteine => L-Methionine. 5-Methyltetrahydrofolate + L-Homocysteine <=> Tetrahydrofolate + L-Methionine (R00946, EC 2.1.1.13). Catalysed by 5-methyltetrahydrofolate--homocysteine methyltransferase: metH (N5580_16960). Alternatively: 5-Methyltetrahydropteroyltri-L-glutamate + L-Homocysteine <=> Tetrahydropteroyltri-L-glutamate + L-Methionine (R04405, EC 2.1.1.14). Catalysed by 5-methyltetrahydropteroyltriglutamate--homocysteine methyltransferase: metE (N5580_17280), N5580_19480.

[Reaction sequence 3]
(1) L-Serine <=> O-Acetyl-L-serine. L-Serine + Acetyl-CoA <=> O-Acetyl-L-serine + CoA (R00586, EC 2.3.1.30). Catalysed by serine O-acetyltransferase: cysE (N5580_17815).
(2) O-Acetyl-L-serine + Hydrogen sulfide => L-Cysteine. O-Acetyl-L-serine + Hydrogen sulfide <=> L-Cysteine + Acetate (R00897, EC 2.5.1.47). Catalysed by cysteine synthase: N5580_13640.

[Reaction sequence 4 (genes listed for only part of it)]
(1) L-Methionine => S-Adenosyl-L-methionine. Reaction R00177 (metK), as in step 1 of reaction sequence 1.
(2) S-Adenosyl-L-methionine => S-Adenosyl-L-homocysteine. Reaction R10404. No gene is listed for this step.
(3) S-Adenosyl-L-homocysteine => S-Ribosyl-L-homocysteine. S-Adenosyl-L-homocysteine + H2O <=> S-Ribosyl-L-homocysteine + Adenine (R00194, EC 3.2.2.9). Catalysed by adenosylhomocysteine nucleosidase: mtnN.
(4) S-Ribosyl-L-homocysteine => L-Homocysteine. S-Ribosyl-L-homocysteine <=> (S)-4,5-Dihydroxypentane-2,3-dione + L-Homocysteine (R01291, EC 4.4.1.21). Catalysed by S-ribosylhomocysteine lyase: luxS (N5580_03785).
(5) L-Homocysteine => L-Cystathionine. Reaction R10305. No gene is listed for this step.
(6) L-Cystathionine <=> L-Cysteine. Reaction R01001. No gene is listed for this step.

[Further reactions]
  S-Adenosyl-L-methionine => S-Adenosyl-L-homocysteine. S-Adenosyl-L-methionine + DNA cytosine <=> S-Adenosyl-L-homocysteine + 5-Methylcytosine in DNA (R04858, EC 2.1.1.37). Catalysed by DNA (cytosine-5)-methyltransferase 1: dcm (N5580_06835), N5580_21990.
  L-Methionine => Methanethiol. L-Methionine + H2O <=> Methanethiol + Ammonia + 2-Oxobutanoate (R00654, EC 4.4.1.11). Catalysed by methionine-gamma-lyase: N5580_14985.
  S-Adenosyl-L-methionine => N-Acyl-L-homoserine lactone + 5'-Methylthioadenosine. Acyl-[acyl-carrier protein] + S-Adenosyl-L-methionine <=> Acyl-carrier protein + 5'-Methylthioadenosine + N-Acyl-L-homoserine lactone (R08940, EC 2.3.1.184). Catalysed by acyl homoserine lactone synthase: N5580_11175.
  1,2-Dihydroxy-5-(methylthio)pent-1-en-3-one => 3-(Methylthio)propanoate. 1,2-Dihydroxy-5-(methylthio)pent-1-en-3-one + Oxygen <=> 3-(Methylthio)propanoate + Formate + CO (R07363, EC 1.13.11.53). Catalysed by 1,2-dihydroxy-3-keto-5-methylthiopentene dioxygenase: N5580_14480.
  L-Homocysteine => L-Methionine. S-Methyl-L-methionine + L-Homocysteine <=> 2 L-Methionine (R11063, EC 2.1.1.10). Catalysed by homocysteine S-methyltransferase: mmuM (N5580_03995).
  L-Homoserine => O-Acetyl-L-homoserine. Acetyl-CoA + L-Homoserine <=> CoA + O-Acetyl-L-homoserine (R01776, EC 2.3.1.31). Catalysed by homoserine O-succinyltransferase/O-acetyltransferase: metA.
  O-Acetyl-L-homoserine => L-Homocysteine. O-Acetyl-L-homoserine + Thiosulfate + Thioredoxin + H+ <=> L-Homocysteine + Sulfite + Thioredoxin disulfide + Acetate (R02026). Catalysed by cystathionine gamma-synthase: metB.
  O-Acetyl-L-homoserine => L-Cystathionine. O-Acetyl-L-homoserine + L-Cysteine <=> L-Cystathionine + Acetate (R03217, EC 2.5.1.48). Catalysed by cystathionine gamma-synthase: metB.
  O-Succinyl-L-homoserine => 2-Oxobutanoate. O-Succinyl-L-homoserine + H2O <=> 2-Oxobutanoate + Succinate + Ammonia (R00999, EC 2.5.1.48). Catalysed by cystathionine gamma-synthase: metB.
  2-Oxobutanoate <=> (S)-2-Aminobutanoate. (S)-2-Aminobutanoate + 2-Oxoglutarate <=> 2-Oxobutanoate + L-Glutamate (R10991, EC 2.6.1.42). Catalysed by branched-chain amino acid aminotransferase: N5580_00435.
  (S)-2-Aminobutanoate => gamma-L-Glutamyl-L-2-aminobutyrate. ATP + L-Glutamate + (S)-2-Aminobutanoate <=> ADP + Orthophosphate + gamma-L-Glutamyl-L-2-aminobutyrate (R10993, EC 6.3.2.2). Catalysed by glutamate---cysteine ligase: gshA (N5580_03780).
  gamma-L-Glutamyl-L-2-aminobutyrate => Ophthalmate. ATP + gamma-L-Glutamyl-L-2-aminobutyrate + Glycine <=> ADP + Orthophosphate + Ophthalmate (R10994, EC 6.3.2.3). Catalysed by glutathione synthase: gshB (N5580_03215).
  O-Succinyl-L-homoserine => L-Homocysteine. O-Succinyl-L-homoserine + Hydrogen sulfide <=> L-Homocysteine + Succinate (R01288, EC 2.5.1.48). Catalysed by cystathionine gamma-synthase: metB.
  L-Cysteine <=> Pyruvate. L-Cysteine + H2O <=> Hydrogen sulfide + Pyruvate + Ammonia (R00782, EC 4.4.1.13). Catalysed by cysteine-S-conjugate beta-lyase: metC; cysteine-S-conjugate beta-lyase: N5580_07295, N5580_09475.
  3-Sulfino-L-alanine => 3-Sulfinylpyruvate. 3-Sulfino-L-alanine + 2-Oxoglutarate <=> 3-Sulfinylpyruvate + L-Glutamate (R02619, EC 2.6.1.1). Catalysed by aspartate aminotransferase: N5580_11460.
  Mercaptopyruvate => Pyruvate. Mercaptopyruvate + Thioredoxin <=> Hydrogen sulfide + Pyruvate + Thioredoxin disulfide (R03105, EC 2.8.1.2). Catalysed by thiosulfate/3-mercaptopyruvate sulfurtransferase: sseA (N5580_04380).
  L-Cysteine <=> Mercaptopyruvate. L-Cysteine + 2-Oxoglutarate <=> Mercaptopyruvate + Glutamate (R00896, EC 2.6.1.1). Catalysed by aspartate aminotransferase: N5580_11460.
  L-Cysteate <=> 3-Sulfopyruvate. L-Cysteate + 2-Oxoglutarate <=> 3-Sulfopyruvate + L-Glutamate (R02433, EC 2.6.1.1). Catalysed by aspartate aminotransferase: N5580_11460.
  L-Cysteine <=> D-Cysteine (R00903, EC 5.1.1.10). Catalysed by amino-acid racemase: N5580_18415.
  D-Cysteine => Pyruvate. D-Cysteine + H2O <=> Hydrogen sulfide + Ammonia + Pyruvate (R01874, EC 4.4.1.15). Catalysed by D-cysteine desulfhydrase: N5580_07125.
  L-Cystine => Thiocysteine. L-Cystine + H2O <=> Pyruvate + Ammonia + Thiocysteine (R02408, EC 4.4.1.13). Catalysed by cysteine-S-conjugate beta-lyase: metC; cysteine-S-conjugate beta-lyase: N5580_07295, N5580_09475.
  L-Serine => Dehydroalanine. L-Serine <=> Dehydroalanine + H2O (R00590, EC 4.3.1.17). Catalysed by L-serine dehydratase: sdaA (N5580_07590).
  O-Phospho-L-serine <=> 3-Phosphonooxypyruvate. O-Phospho-L-serine + 2-Oxoglutarate <=> 3-Phosphonooxypyruvate + L-Glutamate (R04173, EC 2.6.1.52). Catalysed by phosphoserine aminotransferase: serC (N5580_11560).
  3-Phosphonooxypyruvate <=> 3-Phospho-D-glycerate. 3-Phospho-D-glycerate + NAD+ <=> 3-Phosphonooxypyruvate + NADH + H+ (R01513, EC 1.1.1.95). Catalysed by D-3-phosphoglycerate dehydrogenase / 2-oxoglutarate reductase: serA (N5580_03340), N5580_15065.
  O-Phospho-L-serine => L-Cysteine. O-Phospho-L-serine + Hydrogen sulfide <=> L-Cysteine + Orthophosphate (R07274, EC 2.5.1.47). Catalysed by cysteine synthase: N5580_13640.
  O-Acetyl-L-serine => S-Sulfo-L-cysteine. O-Acetyl-L-serine + Thiosulfate <=> S-Sulfo-L-cysteine + Acetate (R03132, EC 2.5.1.144). Catalysed by S-sulfo-L-cysteine synthase (O-acetyl-L-serine-dependent): cysM (N5580_04770).
  L-Methionine S-oxide => L-Methionine. L-Methionine + Thioredoxin disulfide + H2O <=> L-Methionine S-oxide + Thioredoxin (R02025, EC 1.8.4.14). Catalysed by L-methionine (R)-S-oxide reductase: N5580_07500.
  (2R)-3-Sulfolactate <=> 3-Sulfopyruvate. (2R)-3-Sulfolactate + NAD+ <=> 3-Sulfopyruvate + NADH + H+ (R07136, EC 1.1.1.37). Catalysed by malate dehydrogenase: mdh (N5580_01870).

[Other genes on the map]
  cysK (N5580_04805): cysteine synthase

The pathway described above: Cysteine and methionine metabolism - Pantoea piersonii
KEGG pathway kpie00270
Class: Metabolism > Amino acid metabolism

[Modules complete in this genome]
  Cysteine biosynthesis, serine => cysteine (M00021)
  Methionine salvage pathway (M00034)
  Methionine biosynthesis, aspartate => homoserine => methionine (M00017)
